MMR (Mouse-GEM): Glycerophospholipid metabolism
Organism: Mus musculus
82 reactions and 100 genes.

1. HMR_0448, EC 2.7.1.30
   ATP + glycerol => ADP + sn-glycerol-3-phosphate  (mitochondria)
   Genes: Gk2 or Gk5 or Gyk

2. HMR_0579, EC 2.3.1.15
   acyl-CoA-CL pool + sn-glycerol-3-phosphate => 1-acylglycerol-3P-CL pool + CoA  (mitochondria)
   Genes: Gpat4 or Gpat3 or Gpam or Gpat2

3. HMR_0580, EC 2.3.1.51
   1-acylglycerol-3P-CL pool + acyl-CoA-CL pool => CoA + phosphatidate-CL pool  (mitochondria)
   Genes: Abhd5 or Agpat1 or Agpat2 or Agpat3 or Agpat4 or Agpat5 or Lclat1 or Mboat1 or Mboat2

4. HMR_0581, EC 2.7.7.41
   CTP + phosphatidate-CL pool => CDP-diacylglycerol-CL pool + PPi  (mitochondria)
   Genes: Cds1 or Cds2

5. CDP-Diacylglycerol-Glycerol-3-Phosphate 3-Phosphatidyltransferase, EC 2.7.8.5
   CDP-diacylglycerol-CL pool + sn-glycerol-3-phosphate => CMP + PGP-CL pool  (mitochondria)
   Genes: Pgs1

6. HMR_0584, EC 3.1.3.27
   H2O + PGP-CL pool => PG-CL pool + Pi  (mitochondria)

7. CDP-Diacylglycerol:Phosphatidylglycerol 3-Phosphatidyltransferase, EC 2.7.8.-
   CDP-diacylglycerol-CL pool + PG-CL pool => CL pool + CMP  (mitochondria)
   Genes: Crls1

8. HMR_0478, EC 1.1.1.94
   DHAP + H+ + NADPH => NADP+ + sn-glycerol-3-phosphate  (cytosol)
   Genes: Gpd1

9. HMR_0484
   CDP-glycerol + H2O <=> CMP + sn-glycerol-3-phosphate  (cytosol)

10. HMR_0479, EC 1.1.1.8
   DHAP + H+ + NADH => NAD+ + sn-glycerol-3-phosphate  (cytosol)
   Genes: Gpd1 or Gpd1l

11. HMR_0481, EC 1.1.1.8
   DHAP + H+ + NADH => NAD+ + sn-glycerol-3-phosphate  (peroxisome)
   Genes: Gpd1 or Gpd1l

12. HMR_0483, EC 1.1.5.3
   DHAP [cytosol] + ubiquinol [mitochondria] => sn-glycerol-3-phosphate [cytosol] + ubiquinone [mitochondria]
   Genes: Gpd2

13. HMR_0482, EC 1.1.5.3
   DHAP + FADH2 => FAD + sn-glycerol-3-phosphate  (cytosol)
   Genes: Gpd2

14. HMR_0589, EC 2.3.1.51
   1-acylglycerol-3P-LD-PC pool + acyl-CoA-LD-PC pool => CoA + phosphatidate-LD-PC pool  (cytosol)
   Genes: Abhd5 or Agpat1 or Agpat2 or Agpat3 or Agpat4 or Agpat5 or Lclat1 or Mboat1 or Mboat2

15. Phosphatidate Phosphatase, EC 3.1.3.4
   H2O + phosphatidate-LD-PC pool => 1,2-diacylglycerol-LD-PC pool + Pi  (cytosol)
   Genes: BC005764 or BC018242 or Plppr4 or Lpin1 or Lpin2 or Lpin3 or Plpp1 or Plpp3 or Plpp2 or Plpp4 or Plpp5

16. Diacylglycerol Cholinephosphotransferase, EC 2.7.8.2
   1,2-diacylglycerol-LD-PC pool + CDP-choline + H+ => CMP + PC-LD pool  (cytosol)
   Genes: Cept1 or Chpt1

17. HMR_0623, EC 2.7.8.29
   PC-LD pool + serine => choline + PS-LD pool  (cytosol)
   Genes: Ptdss1

18. HMR_0636, EC 2.7.1.32
   ATP + choline => ADP + phosphocholine  (cytosol)
   Genes: Chka or Chkb

19. HMR_0638, EC 2.7.7.15
   CTP + phosphocholine => CDP-choline + H+ + PPi  (cytosol)
   Genes: Pcyt1a or Pcyt1b

20. HMR_0468, EC 2.7.8.2
   1,2-diacylglycerol-bile-PC pool + CDP-choline + H+ => bile-PC pool + CMP  (cytosol)
   Genes: Cept1 or Chpt1

21. HMR_8424, EC 3.1.3.75
   H2O + phosphocholine => choline + Pi  (cytosol)
   Genes: Phospho1

22. HMR_0640, EC 2.3.1.6
   acetyl-CoA + choline => acetylcholine + CoA  (cytosol)
   Genes: Chat

23. Acetylcholinesterase, EC 3.1.1.7, 3.1.1.8
   acetylcholine + H2O => acetate + choline  (cytosol)
   Genes: Ache or Bche

24. HMR_0627, EC 4.1.1.65
   PS-LD pool => CO2 + PE-LD pool  (cytosol)
   Genes: Pisd

25. HMR_0622, EC 2.7.8.29
   PE-LD pool + serine => ethanolamine + PS-LD pool  (cytosol)
   Genes: Ptdss2

26. HMR_0647, EC 4.3.1.7
   ethanolamine => acetaldehyde + NH3  (cytosol)

27. HMR_0648, EC 2.7.1.82
   ATP + ethanolamine => ADP + ethanolamine-phosphate  (cytosol)
   Genes: Chka or Chkb or Etnk1 or Etnk2

28. HMR_0649, EC 3.1.3.75
   ethanolamine-phosphate + H2O => ethanolamine + Pi  (cytosol)
   Genes: Phospho1

29. HMR_0651, EC 2.7.7.14
   CTP + ethanolamine-phosphate => CDP-ethanolamine + PPi  (cytosol)
   Genes: Pcyt2

30. Ethanolaminephosphotransferase, EC 2.7.8.1
   1,2-diacylglycerol-LD-PE pool + CDP-ethanolamine => CMP + PE-LD pool  (cytosol)
   Genes: Cept1 or Selenoi

31. Phospholipase D, EC 3.1.4.4
   H2O + PE-LD pool => ethanolamine + phosphatidate-LD-PE pool  (cytosol)
   Genes: Pld1 or Pld2 or Pld3 or Pld4

32. Phosphatidate Phosphatase, EC 3.1.3.4
   H2O + phosphatidate-LD-PE pool => 1,2-diacylglycerol-LD-PE pool + Pi  (cytosol)
   Genes: BC005764 or BC018242 or Plppr4 or Lpin1 or Lpin2 or Lpin3 or Plpp1 or Plpp3 or Plpp2 or Plpp4 or Plpp5

33. HMR_0643, EC 3.1.1.4
   H2O + PE-LD pool => 1-acyl-PE pool + fatty acid-LD-PE pool  (cytosol)
   Genes: Pla2g10 or Pla2g12a or Pla2g12b or Plaat3 or Pla2g1b or Pla2g2a or Pla2g2c or Pla2g2d or Pla2g2e or Pla2g2f or Pla2g3 or Pla2g4a or Pla2g4b or Pla2g4c or Pla2g4d or Pla2g4e or Pla2g4f or Pla2g5 or Pla2g6 or Plb1

34. HMR_0644, EC 2.3.1.23
   1-acyl-PE pool + acyl-CoA-LD-PE pool => CoA + PE-LD pool  (cytosol)
   Genes: Lpcat1 or Lpcat2 or Lpcat3 or Lpcat4

35. S-Adenosyl-L-Methionine:Phosphatidylethanolamine N-Methyltransferase, EC 2.1.1.17
   PE-LD pool + SAM => PE-NME-LD pool + SAH  (cytosol)
   Genes: Pemt

36. S-Adenosyl-L-Methionine:Phosphatidyl-N-Methylethanolamine N-Methyltransferase, EC 2.1.1.17
   PE-NME-LD pool + SAM => PPE-NME2-LD pool + SAH  (cytosol)
   Genes: Pemt

37. S-Adenosyl-L-Methionine:Phosphatidyl-N-Dimethylethanolamine N-Methyltransferase, EC 2.1.1.17
   H+ + PPE-NME2-LD pool + SAM => PC-LD pool + SAH  (cytosol)
   Genes: Pemt

38. Phospholipase D, EC 3.1.4.4
   H2O + PC-LD pool => choline + phosphatidate-LD-PC pool  (cytosol)
   Genes: Pld1 or Pld2 or Pld3 or Pld4 or Pld6

39. HMR_0630, EC 3.1.1.4
   H2O + PC-LD pool => 2-lysolecithin pool + fatty acid-LD-PC pool  (cytosol)
   Genes: Pla2g10 or Pla2g12a or Pla2g12b or Plaat3 or Pla2g1b or Pla2g2a or Pla2g2c or Pla2g2d or Pla2g2e or Pla2g2f or Pla2g3 or Pla2g4a or Pla2g4b or Pla2g4c or Pla2g4d or Pla2g4e or Pla2g4f or Pla2g5 or Pla2g6 or Plb1

40. HMR_0632, EC 2.3.1.23
   2-lysolecithin pool + acyl-CoA-LD-PC pool => CoA + PC-LD pool  (cytosol)
   Genes: Lpcat1 or Lpcat2 or Lpcat3 or Lpcat4

41. Phosphatidylcholine:Sterol O-Acyltransferase, EC 2.3.1.43
   cholesterol + PC-LD pool => 2-lysolecithin pool + cholesterol-ester pool  (cytosol)
   Genes: Lcat

42. HMR_0633, EC 3.1.1.5
   2-lysolecithin pool + H2O => fatty acid-LD-PC pool + sn-glycerol-3-PC  (cytosol)
   Genes: Aspg or Lypla1 or Lypla2 or Pla2g4a or Plb1 or Pnpla6 or Pnpla7 or Pnpla8

43. HMR_0635, EC 3.1.4.2
   H2O + sn-glycerol-3-PC => choline + sn-glycerol-3-phosphate  (cytosol)
   Genes: Gpcpd1

44. Sn-Glycero-3-Phosphocholine Cholinephosphohydrolase, EC 3.1.4.38
   H2O + sn-glycerol-3-PC => glycerol + phosphocholine  (cytosol)
   Genes: Enpp6

45. HMR_0450, EC 2.7.1.30
   ATP + glycerol => ADP + sn-glycerol-3-phosphate  (cytosol)
   Genes: Gk2 or Gk5 or Gyk

46. HMR_0645, EC 3.1.1.5
   1-acyl-PE pool + H2O => fatty acid-LD-PE pool + sn-glycerol-3-PE  (cytosol)
   Genes: Aspg or Lypla1 or Lypla2 or Pla2g4a or Plb1 or Pnpla6 or Pnpla7 or Pnpla8

47. HMR_0646, EC 3.1.4.2
   H2O + sn-glycerol-3-PE => ethanolamine + sn-glycerol-3-phosphate  (cytosol)
   Genes: Gpcpd1

48. HMR_0615, EC 2.7.8.1
   1,2-diacylglycerol-LD-PS pool + CDP-ethanolamine => CMP + PE-PS-LD pool  (cytosol)
   Genes: Cept1 or Selenoi

49. HMR_0616, EC 4.1.1.65
   CO2 + PE-PS-LD pool => PS-LD pool  (cytosol)
   Genes: Pisd

50. HMR_0660, EC 3.1.4.4
   H2O + PS-LD pool => phosphatidate-LD-PS pool + serine  (cytosol)
   Genes: Pld1 or Pld2 or Pld3 or Pld4

51. HMR_0599, EC 3.1.3.4
   H2O + phosphatidate-LD-PS pool => 1,2-diacylglycerol-LD-PS pool + Pi  (cytosol)
   Genes: BC005764 or BC018242 or Plppr4 or Lpin1 or Lpin2 or Lpin3 or Plpp1 or Plpp3 or Plpp2 or Plpp4 or Plpp5

52. HMR_4627, EC 2.1.1.103
   ethanolamine-phosphate + SAM => N-methylethanolamine-phosphate + SAH  (cytosol)
   Genes: Cyp27a1

53. HMR_4838, EC 2.1.1.103
   N-methylethanolamine-phosphate + SAM => phosphodimethylethanolamine + SAH  (cytosol)
   Genes: Cyp27a1

54. HMR_4839, EC 2.1.1.103
   H+ + phosphodimethylethanolamine + SAM => phosphocholine + SAH  (cytosol)
   Genes: Cyp27a1

55. HMR_0590, EC 2.3.1.51
   1-acylglycerol-3P-LD-PE pool + acyl-CoA-LD-PE pool => CoA + phosphatidate-LD-PE pool  (cytosol)
   Genes: Abhd5 or Agpat1 or Agpat2 or Agpat3 or Agpat4 or Agpat5 or Lclat1 or Mboat1 or Mboat2

56. HMR_0591, EC 2.3.1.51
   1-acylglycerol-3P-LD-PS pool + acyl-CoA-LD-PS pool => CoA + phosphatidate-LD-PS pool  (cytosol)
   Genes: Abhd5 or Agpat1 or Agpat2 or Agpat3 or Agpat4 or Agpat5 or Lclat1 or Mboat1 or Mboat2

57. HMR_0592, EC 2.3.1.51
   1-acylglycerol-3P-LD-PI pool + acyl-CoA-LD-PI pool => CoA + phosphatidate-LD-PI pool  (cytosol)
   Genes: Abhd5 or Agpat1 or Agpat2 or Agpat3 or Agpat4 or Agpat5 or Lclat1 or Mboat1 or Mboat2

58. HMR_0600, EC 3.1.3.4
   H2O + phosphatidate-LD-PI pool => 1,2-diacylglycerol-LD-PI pool + Pi  (cytosol)
   Genes: BC005764 or BC018242 or Plppr4 or Lpin1 or Lpin2 or Lpin3 or Plpp1 or Plpp3 or Plpp2 or Plpp4 or Plpp5

59. HMR_0607, EC 2.7.7.41
   CDP-diacylglycerol-LD-PI pool + PPi <=> CTP + phosphatidate-LD-PI pool  (cytosol)
   Genes: Cds1 or Cds2

60. 1-Acylglycerol-3-Phosphate O-Acyltransferase, EC 2.3.1.51
   1-acylglycerol-3P-LD-SM pool + acyl-CoA-LD-SM pool => CoA + phosphatidate-LD-SM pool  (cytosol)
   Genes: Abhd5 or Agpat1 or Agpat2 or Agpat3 or Agpat4 or Agpat5 or Lclat1 or Mboat1 or Mboat2

61. Phosphatidate Phosphatase, EC 3.1.3.4
   H2O + phosphatidate-LD-SM pool => 1,2-diacylglycerol-LD-SM pool + Pi  (cytosol)
   Genes: BC005764 or BC018242 or Plppr4 or Lpin1 or Lpin2 or Lpin3 or Plpp1 or Plpp3 or Plpp2 or Plpp4 or Plpp5

62. HMR_0594, EC 2.3.1.51
   1-acylglycerol-3P-bile-PC pool + acyl-CoA-bile-PC pool => CoA + phosphatidate-bile-PC pool  (cytosol)
   Genes: Abhd5 or Agpat1 or Agpat2 or Agpat3 or Agpat4 or Agpat5 or Lclat1 or Mboat1 or Mboat2

63. HMR_0602, EC 3.1.3.4
   H2O + phosphatidate-bile-PC pool => 1,2-diacylglycerol-bile-PC pool + Pi  (cytosol)
   Genes: BC005764 or BC018242 or Plppr4 or Lpin1 or Lpin2 or Lpin3 or Plpp1 or Plpp3 or Plpp2 or Plpp4 or Plpp5

64. HMR_0610, EC 2.7.8.11
   CDP-diacylglycerol-LD-PI pool + inositol => CMP + PI pool  (cytosol)
   Genes: Cdipt

65. HMR_0613, EC 2.7.8.11
   CDP-diacylglycerol-LD-PI pool + inositol => CMP + PI pool  (endoplasmic reticulum)
   Genes: Cdipt

66. HMR_7591, EC 1.1.1.2
   1-acylglycerol-3P-LD-TG1 pool + NADP+ <=> acylglycerone-phosphate + H+ + NADPH  (cytosol)
   Genes: Akr1a1

67. HMR_7594, EC 2.5.1.26
   acylglycerone-phosphate + hexadecanol => alkyl-glycerone-3-phosphate + palmitate  (peroxisome)
   Genes: Agps

68. HMR_7601, EC 1.14.99.19
   1-alkyl-2-acylglycerophosphoethanolamine + H+ + NADPH + O2 => 2 H2O + NADP+ + O-1-alk-1-enyl-2-acyl-sn-glycero-3-phosphoethanolamine  (cytosol)

69. HMR_7612, EC 3.1.1.47
   2-acetyl-1-alkyl-sn-glycero-3-phosphocholine + H2O => 1-organyl-2-lyso-sn-glycero-3-phosphocholine + acetate  (extracellular)
   Genes: Pla2g7

70. ATP:Glycerone Phosphotransferase, EC 2.7.1.29
   ATP + glycerone => ADP + DHAP  (extracellular)
   Genes: Dak

71. HMR_8362, EC 2.3.1.6
   acetyl-CoA + choline => acetylcholine + CoA  (nucleus)
   Genes: Chat

72. HMR_8421, EC 3.1.1.7, 3.1.1.8
   acetylcholine + H2O => acetate + choline  (extracellular)
   Genes: Ache or Bche

73. HMR_8423
   1-alkyldihydroxyacetone-phosphate + H+ + NADPH => alkyl-glycerone-3-phosphate + NADP+  (cytosol)

74. HMR_7597
   alkyl-glycerone-3-phosphate + fatty acid-LD-TG2 pool => 2-acyl-1-alkyl-sn-glycero-3-phosphate + H2O  (cytosol)

75. HMR_8519, EC 3.1.1.47
   2-acetyl-1-alkyl-sn-glycero-3-phosphocholine + H2O => 1-alkyl-2-lysoglycerol-3-phosphocholine + acetate  (extracellular)
   Genes: Pla2g7

76. HMR_8522
   1-radyl-2-acyl-sn-glycero-3-phosphocholine + H2O => 1-alkyl-2-lysoglycerol-3-phosphocholine + fatty acid-LD-TG2 pool  (cytosol)

77. HMR_8521
   1-alkyl-2-lysoglycerol-3-phosphocholine + acetyl-CoA => 2-acetyl-1-alkyl-sn-glycero-3-phosphocholine + CoA  (cytosol)

78. HMR_7611, EC 3.1.1.47
   2-acetyl-1-alkyl-sn-glycero-3-phosphocholine + H2O => 1-organyl-2-lyso-sn-glycero-3-phosphocholine + acetate  (cytosol)
   Genes: Aspg or Pafah1b1 or Pafah1b2 or Pafah1b3 or Pafah2

79. HMR_7613, EC 2.3.1.67
   1-organyl-2-lyso-sn-glycero-3-phosphocholine + acetyl-CoA => 2-acetyl-1-alkyl-sn-glycero-3-phosphocholine + CoA  (cytosol)
   Genes: Lpcat1 or Lpcat2

80. HMR_8518, EC 3.1.1.47
   2-acetyl-1-alkyl-sn-glycero-3-phosphocholine + H2O => 1-alkyl-2-lysoglycerol-3-phosphocholine + acetate  (cytosol)
   Genes: Aspg or Pafah1b1 or Pafah1b2 or Pafah1b3 or Pafah2

81. HMR_8523, EC 3.1.4.4
   H2O + PC-LD pool => choline + phosphatidate-LD-PC pool  (Golgi apparatus)
   Genes: Pld1 or Pld2 or Pld3 or Pld4

82. HMR_8525, EC 3.1.4.4
   H2O + PC-LD pool => choline + phosphatidate-LD-PC pool  (endoplasmic reticulum)
   Genes: Pld1 or Pld2 or Pld3 or Pld4

Genes: Gk2, Gk5, Gyk, Cept1, Chpt1, Gpd1, Gpd1l, Gpd2, Gpat4, Gpat3, Gpam, Gpat2, Abhd5, Agpat1, Agpat2, Agpat3, Agpat4, Agpat5, Lclat1, Mboat1, Mboat2, Cds1, Cds2, Pgs1, Crls1, BC005764, BC018242, Plppr4, Lpin1, Lpin2, Lpin3, Plpp1, Plpp3, Plpp2, Plpp4, Plpp5, Cdipt, Selenoi, Pisd, Ptdss2, Ptdss1, Pld1, Pld2, Pld3, Pld4, Pld6, Pla2g10, Pla2g12a, Pla2g12b, Plaat3, Pla2g1b, Pla2g2a, Pla2g2c, Pla2g2d, Pla2g2e, Pla2g2f, Pla2g3, Pla2g4a, Pla2g4b, Pla2g4c, Pla2g4d, Pla2g4e, Pla2g4f, Pla2g5, Pla2g6, Plb1, Lpcat1, Lpcat2, Lpcat3, Lpcat4, Aspg, Lypla1, Lypla2, Pnpla6, Pnpla7, Pnpla8, Lcat, Gpcpd1, Chka, Chkb, Pcyt1a, Pcyt1b, Chat, Ache, Bche, Etnk1, Etnk2, Phospho1, Pcyt2, Pemt, Cyp27a1, Akr1a1, Agps, Pafah1b1, Pafah1b2, Pafah1b3, Pafah2, Pla2g7, Dak, Enpp6